Organism: Syphacia muris. Proteins placed by automatic annotation (unreviewed entries).

Sub-pathway: L-glutamate 5-semialdehyde from L-glutamate
Step 2 of 2: glutamate-5-semialdehyde dehydrogenase (EC 1.2.1.41); glutamate 5-kinase (EC 2.7.2.11). Genes: A0A0N5AQN1
  L-glutamate 5-semialdehyde + phosphate + NADP(+) = L-glutamyl 5-phosphate + NADPH + H(+) [RHEA:19541]
  L-glutamate + ATP = L-glutamyl 5-phosphate + ADP [RHEA:14877]

Sub-pathway: L-glutamate 5-semialdehyde from L-ornithine
Step 1 of 1: ornithine aminotransferase (EC 2.6.1.13). Genes: A0A0N5AIA6
  a 2-oxocarboxylate + L-ornithine = L-glutamate 5-semialdehyde + an L-alpha-amino acid [RHEA:13877]

Sub-pathway: L-proline from L-glutamate 5-semialdehyde
Step 1 of 1: pyrroline-5-carboxylate reductase (EC 1.5.1.2). Genes: A0A0N5AFV3
  L-proline + NAD(+) = (S)-1-pyrroline-5-carboxylate + NADH + 2 H(+) [RHEA:14105]
  L-proline + NADP(+) = (S)-1-pyrroline-5-carboxylate + NADPH + 2 H(+) [RHEA:14109]

Not placed at a step:
Other members. Genes: A0A0N5AJM3

Pathway: L-proline biosynthesis (amino-acid biosynthesis) in Syphacia muris.
